AALP_AA1G286900 targets
Arabis alpina, PlantRegMap

Method: promoter motif matches that lie in conserved elements or pass the FunTFBS conservation filter

Targets with a functional binding site (FunTFBS) (15):
AALP_AA2G002300, AALP_AA3G024600, AALP_AA3G231000, AALP_AA3G249000, AALP_AA4G066300, AALP_AA4G128000, AALP_AA5G110900, AALP_AA6G139100, AALP_AA6G232900, AALP_AA7G085800, AALP_AA8G168800, AALP_AA8G252900, AALP_AA8G268000, AALP_AA8G315600, AALP_AA8G321900

Targets with a motif in a conserved element (209):
AALP_AA1G002500, AALP_AA1G003500, AALP_AA1G007000, AALP_AA1G014500, AALP_AA1G032000, AALP_AA1G032400, AALP_AA1G047000, AALP_AA1G049500, AALP_AA1G102500, AALP_AA1G102600, AALP_AA1G114500, AALP_AA1G119100, AALP_AA1G136900, AALP_AA1G165600, AALP_AA1G187500, AALP_AA1G224000, AALP_AA1G224300, AALP_AA1G238200, AALP_AA1G245700, AALP_AA1G250700, AALP_AA1G268700, AALP_AA1G286900, AALP_AA1G291100, AALP_AA1G292300, AALP_AA1G292500,
AALP_AA1G334300, AALP_AA2G009400, AALP_AA2G015900, AALP_AA2G076700, AALP_AA2G104900, AALP_AA2G122500, AALP_AA2G126500, AALP_AA2G140300, AALP_AA2G147700, AALP_AA2G151100, AALP_AA2G156500, AALP_AA2G190600, AALP_AA2G195200, AALP_AA2G195600, AALP_AA2G223100, AALP_AA2G239500, AALP_AA2G259400, AALP_AA3G004400, AALP_AA3G012000, AALP_AA3G013700, AALP_AA3G022200, AALP_AA3G032200, AALP_AA3G062400, AALP_AA3G067000, AALP_AA3G079200,
AALP_AA3G095700, AALP_AA3G095800, AALP_AA3G129600, AALP_AA3G185000, AALP_AA3G212600, AALP_AA3G232600, AALP_AA3G240000, AALP_AA3G240900, AALP_AA3G245200, AALP_AA3G262400, AALP_AA3G273700, AALP_AA3G280400, AALP_AA3G281700, AALP_AA3G282800, AALP_AA3G297600, AALP_AA3G304200, AALP_AA3G322600, AALP_AA3G322900, AALP_AA3G337200, AALP_AA3G353100, AALP_AA3G369900, AALP_AA4G004300, AALP_AA4G015800, AALP_AA4G029700, AALP_AA4G031000,
AALP_AA4G040300, AALP_AA4G040500, AALP_AA4G042200, AALP_AA4G043000, AALP_AA4G053200, AALP_AA4G055700, AALP_AA4G057300, AALP_AA4G070700, AALP_AA4G077300, AALP_AA4G096800, AALP_AA4G099500, AALP_AA4G119400, AALP_AA4G119500, AALP_AA4G158000, AALP_AA4G173100, AALP_AA4G174500, AALP_AA4G192200, AALP_AA4G194700, AALP_AA4G201600, AALP_AA4G236000, AALP_AA4G236100, AALP_AA4G243200, AALP_AA5G004800, AALP_AA5G006400, AALP_AA5G011000,
AALP_AA5G034400, AALP_AA5G035900, AALP_AA5G077500, AALP_AA5G085700, AALP_AA5G114000, AALP_AA5G115200, AALP_AA5G141300, AALP_AA5G206300, AALP_AA5G209200, AALP_AA5G212200, AALP_AA5G212300, AALP_AA5G214700, AALP_AA5G274700, AALP_AA5G279600, AALP_AA5G285500, AALP_AA5G292500, AALP_AA6G006900, AALP_AA6G018900, AALP_AA6G043000, AALP_AA6G090500, AALP_AA6G151900, AALP_AA6G189000, AALP_AA6G197700, AALP_AA6G198300, AALP_AA6G210700,
AALP_AA6G220200, AALP_AA6G235300, AALP_AA6G256600, AALP_AA6G312900, AALP_AA7G004100, AALP_AA7G013200, AALP_AA7G025900, AALP_AA7G033800, AALP_AA7G047600, AALP_AA7G049600, AALP_AA7G053300, AALP_AA7G064400, AALP_AA7G074200, AALP_AA7G114400, AALP_AA7G148000, AALP_AA7G186800, AALP_AA7G198600, AALP_AA7G201400, AALP_AA7G212400, AALP_AA7G222000, AALP_AA7G227900, AALP_AA7G231500, AALP_AA7G231600, AALP_AA7G238400, AALP_AA7G241900,
AALP_AA7G255900, AALP_AA8G008600, AALP_AA8G008700, AALP_AA8G010400, AALP_AA8G030800, AALP_AA8G037300, AALP_AA8G048900, AALP_AA8G049000, AALP_AA8G050600, AALP_AA8G054100, AALP_AA8G061700, AALP_AA8G062200, AALP_AA8G064800, AALP_AA8G073000, AALP_AA8G074000, AALP_AA8G080900, AALP_AA8G096700, AALP_AA8G099100, AALP_AA8G102400, AALP_AA8G123800, AALP_AA8G124200, AALP_AA8G145600, AALP_AA8G190000, AALP_AA8G197400, AALP_AA8G206500,
AALP_AA8G209000, AALP_AA8G209500, AALP_AA8G211800, AALP_AA8G227200, AALP_AA8G265700, AALP_AA8G267200, AALP_AA8G309000, AALP_AA8G321800, AALP_AA8G334900, AALP_AA8G339200, AALP_AA8G348700, AALP_AA8G348800, AALP_AA8G359800, AALP_AA8G367900, AALP_AA8G371100, AALP_AA8G371600, AALP_AA8G373300, AALP_AA8G384500, AALP_AA8G403900, AALP_AA8G417400, AALP_AA8G447800, AALP_AA8G464500, AALP_AA8G478600, AALP_AA8G498600, AALP_AA8G501000,
AALP_AA8G513700, AALP_AA8G516700, AALP_AAs42556U000500, AALP_AAs42893U000700, AALP_AAs43532U000100, AALP_AAs63131U000100, AALP_AAs65400U000200, AALP_AAs67745U000200, AALP_AAs67888U000100
